# Penicillin and cephalosporin biosynthesis - Agrobacterium pusense CFBP5875
KEGG pathway rpus00311
Organism: Agrobacterium pusense CFBP5875 (Prokaryotes > Bacteria > Alphaproteobacteria > Agrobacterium)
Projected from a reference pathway through KEGG orthologs, so not all of it need apply to this organism.
Class: Metabolism > Biosynthesis of other secondary metabolites

Penicillins (Penams) and cephalosporins (cephems) are beta-lactam antibiotics containing 6-aminopenicillanate (6-APA) and 7-aminocephalosporanate (7-ACA) nuclei, respectively. 6-APA and 7-ACA are key intermediates for a variety of semisynthetic penicillin and cephalosporin derivatives. Penicillins are produced only by fungi, while cephalosporins (including cephamycins) are produced by fungi and bacteria. Both antibiotics are synthesized from L-2-aminoadipate, L-cysteine and L-valine through a common pathway. It starts with the condensation of these three amino acids by the non-ribosomal peptide synthetase to form the tripeptide delta-(L-2-aminoadipyl)-L-cysteinyl-D-valine (ACV). The linear ACV tripeptide is then converted to bicyclic isopenicillin N by isopenicillin N synthase, in which the beta-lactam ring is formed. Isopenicillin N is the branch point of penicillin and cephalosporin pathways.

Reactions
- Cephalosporin C => Deacetylcephalosporin C. Cephalosporin C + H2O <=> Deacetylcephalosporin C + Acetate (R03062, EC 3.1.1.41). Catalysed by cephalosporin-C deacetylase: CFBP5875_00420.
- Penicillin => Penicilloic acid. Penicillin + H2O <=> Penicilloic acid (R06363, EC 3.5.2.6). Catalysed by beta-lactamase class A: CFBP5875_21105.
